Organism: Thermomonas brevis. Proteins placed by automatic annotation (unreviewed entries).

Sub-pathway: glutathione from L-cysteine and L-glutamate
Step 2 of 2: glutathione synthase (EC 6.3.2.3). Genes: gshB (H9L17_11580, A0A7G9QR54)
  gamma-L-glutamyl-L-cysteine + glycine + ATP = glutathione + ADP + phosphate + H(+) [RHEA:13557]

Pathway: glutathione biosynthesis (sulfur metabolism) in Thermomonas brevis.
